Organism: Microcella alkalica. Proteins placed by automatic annotation (unreviewed entries).

Member: ribonucleoside-diphosphate reductase (EC 1.17.4.1). Genes: FHX53_001562 (A0A839E871), FHX53_001560 (A0A839EEC1)
  a 2'-deoxyribonucleoside 5'-diphosphate + [thioredoxin]-disulfide + H2O = a ribonucleoside 5'-diphosphate + [thioredoxin]-dithiol [RHEA:23252]

Pathway: DNA replication (genetic information processing) in Microcella alkalica.
